IMP biosynthesis via de novo pathway in Succinivibrio dextrinosolvens

Class: Purine metabolism. Proteins placed by automatic annotation (unreviewed entries).

Sub-pathway: IMP from 5-formamido-1-(5-phospho-D-ribosyl)imidazole-4-carboxamide
Step 1 of 1: IMP cyclohydrolase (EC 3.5.4.10); phosphoribosylaminoimidazolecarboxamide formyltransferase (EC 2.1.2.3). Genes: purH (SAMN04487865_100165, A0A662Z896)
  IMP + H2O = 5-formamido-1-(5-phospho-D-ribosyl)imidazole-4-carboxamide [RHEA:18445]
  (6R)-10-formyltetrahydrofolate + 5-amino-1-(5-phospho-beta-D-ribosyl)imidazole-4-carboxamide = 5-formamido-1-(5-phospho-D-ribosyl)imidazole-4-carboxamide + (6S)-5,6,7,8-tetrahydrofolate [RHEA:22192]

Sub-pathway: N(1)-(5-phospho-D-ribosyl)glycinamide from 5-phospho-alpha-D-ribose 1-diphosphate
Step 1 of 2: amidophosphoribosyltransferase (EC 2.4.2.14). Genes: purF (SAMN04487865_100150, A0A662Z9I2)
  5-phospho-beta-D-ribosylamine + L-glutamate + diphosphate = 5-phospho-alpha-D-ribose 1-diphosphate + L-glutamine + H2O [RHEA:14905]
Step 2 of 2: phosphoribosylamine--glycine ligase (EC 6.3.4.13). Genes: purD (SAMN04487865_100166, A0A662Z5Q9)
  5-phospho-beta-D-ribosylamine + glycine + ATP = N(1)-(5-phospho-beta-D-ribosyl)glycinamide + ADP + phosphate + H(+) [RHEA:17453]

Sub-pathway: N(2)-formyl-N(1)-(5-phospho-D-ribosyl)glycinamide from N(1)-(5-phospho-D-ribosyl)glycinamide (formate route)
Step 1 of 1: phosphoribosylglycinamide formyltransferase 2 (EC 6.3.1.21). Genes: purT (SAMN04487865_103920, A0A662ZAH7)
  N(1)-(5-phospho-beta-D-ribosyl)glycinamide + formate + ATP = N(2)-formyl-N(1)-(5-phospho-beta-D-ribosyl)glycinamide + ADP + phosphate + H(+) [RHEA:24829]

Sub-pathway: 5-amino-1-(5-phospho-D-ribosyl)imidazole from N(2)-formyl-N(1)-(5-phospho-D-ribosyl)glycinamide
Step 1 of 2: phosphoribosylformylglycinamidine synthase (EC 6.3.5.3). Genes: purL (SAMN04487865_10137, A0A662ZA33)
  N(2)-formyl-N(1)-(5-phospho-beta-D-ribosyl)glycinamide + L-glutamine + ATP + H2O = 2-formamido-N(1)-(5-O-phospho-beta-D-ribosyl)acetamidine + L-glutamate + ADP + phosphate + H(+) [RHEA:17129]
Step 2 of 2: phosphoribosylformylglycinamidine cyclo-ligase (EC 6.3.3.1). Genes: purM (SAMN04487865_104816, A0A662ZCV5)
  2-formamido-N(1)-(5-O-phospho-beta-D-ribosyl)acetamidine + ATP = 5-amino-1-(5-phospho-beta-D-ribosyl)imidazole + ADP + phosphate + H(+) [RHEA:23032]

Sub-pathway: 5-amino-1-(5-phospho-D-ribosyl)imidazole-4-carboxylate from 5-amino-1-(5-phospho-D-ribosyl)imidazole (N5-CAIR route)
Step 2 of 2: 5-(carboxyamino)imidazole ribonucleotide mutase (EC 5.4.99.18). Genes: purE (SAMN04487865_101214, A0A662Z8C7)
  5-carboxyamino-1-(5-phospho-D-ribosyl)imidazole + H(+) = 5-amino-1-(5-phospho-D-ribosyl)imidazole-4-carboxylate [RHEA:13193]

Sub-pathway: 5-amino-1-(5-phospho-D-ribosyl)imidazole-4-carboxamide from 5-amino-1-(5-phospho-D-ribosyl)imidazole-4-carboxylate
Step 1 of 2: phosphoribosylaminoimidazolesuccinocarboxamide synthase (EC 6.3.2.6). Genes: purC (SAMN04487865_10186, A0A662Z8R2)
  5-amino-1-(5-phospho-D-ribosyl)imidazole-4-carboxylate + L-aspartate + ATP = (2S)-2-[5-amino-1-(5-phospho-beta-D-ribosyl)imidazole-4-carboxamido]succinate + ADP + phosphate + 2 H(+) [RHEA:22628]
Step 2 of 2: adenylosuccinate lyase (EC 4.3.2.2). Genes: SAMN04487865_10677 (A0A662ZDT9)
  (2S)-2-[5-amino-1-(5-phospho-beta-D-ribosyl)imidazole-4-carboxamido]succinate = 5-amino-1-(5-phospho-beta-D-ribosyl)imidazole-4-carboxamide + fumarate [RHEA:23920]
  N(6)-(1,2-dicarboxyethyl)-AMP = fumarate + AMP [RHEA:16853]

Sub-pathway: formate from 10-formyl-5,6,7,8-tetrahydrofolate
Step 1 of 1: formyltetrahydrofolate deformylase (EC 3.5.1.10). Genes: purU (SAMN04487865_10166, A0A662ZAT6)
  (6R)-10-formyltetrahydrofolate + H2O = (6S)-5,6,7,8-tetrahydrofolate + formate + H(+) [RHEA:19833]
